Chlorella Ohadii GEM (fayazsoleymani/c_ohadii_GEM): cholesterol biosynthesis I
Organism: Chlorella ohadii
3 reactions and 4 genes.

reaction | equation | compartment | EC | gene rule | PMID
C-14 sterol reductase;4,4-dimethyl-5alpha-cholesta-8,24-dien-3beta-ol:NADP+ Delta14-oxidoreductase | 4,4-dimethyl-5-alpha-cholesta-8,14,24-trien-3-beta-ol + H+ + NADPH → 14-demethyllanosterol + NADP+ | endoplasmicReticulum | 1.3.1.70 | KAI7845137.1 | -
5alpha-cholest-7-en-3beta-ol,NAD(P)H:oxygen 5-oxidoreductase;lathosterol 5(6)-desaturase | lathosterol + 2 FERROCYTOCHROME-B5 + 2 H+ + oxygen → 7-dehydrocholesterol + 2 FERRICYTOCHROME-B5 + 2 H2O | endoplasmicReticulum | 1.14.19.20 | KAI7844913.1 | -
4alpha-carboxy-4beta-methyl-5alpha-cholesta-8,24-dien-3beta-ol 3-dehydrogenase (decarboxylating);4alpha-carboxy-4beta-methyl-5alpha-cholesta-8,24-dien-3beta-ol:NAD(P)+ 3-oxidoreductase (decarboxylating) | 4alpha-carboxy-4beta-methyl-5alpha-cholesta-8,24-dien-3beta-ol + NAD-P-OR-NOP → 3-dehydro-4-methylzymosterol + CO2 + NADH-P-OR-NOP | endoplasmicReticulum | 1.1.1.170 | KAI7837736.1 or KAI7840315.1 | -